# 478415 targets

Organism: Arabidopsis lyrata
Source: PlantRegMap
Method: promoter motif matches that lie in conserved elements or pass the FunTFBS conservation filter

Targets with a functional binding site (FunTFBS) (504):
926675 312926 951371 352457 482425 491676 929797 332244 481060 923739 485913 479060 950030 483311 950897 471171 490517 471706 942261 942355 932140 931308 485679 494127 951140
471527 490808 495701 927989 496919 480223 480687 489733 899725 496763 320017 486603 934805 356132 493939 470228 477137 484507 492269 483710 475524 951584 937512 492752 486642
492473 912893 927129 941037 487908 951334 928411 949764 478500 333040 485209 900722 951350 931489 350885 478956 496876 472262 497370 482856 486924 491430 951828 940546 942987
475014 490470 470815 493917 342454 941753 496886 472530 483184 343922 493675 949776 493880 476418 497317 492081 493122 935782 488711 486578 946663 337119 935028 312521 935565
358300 932028 496809 494585 934855 940775 920027 496820 935405 909668 311551 484481 489919 917207 945018 496108 946470 472449 478924 489289 487705 942065 319764 483695 951500
486999 899237 926900 492320 317768 933429 496347 472050 917385 489722 930157 932181 478100 472790 923621 926066 479013 944293 319024 490030 492319 475919 470280 476698 943830
474819 922860 472263 489849 890595 494628 493658 475364 489037 482518 322661 492144 925202 494948 474340 906633 485364 335224 929180 492523 494418 356828 477024 495101 489144
946473 487521 895482 947662 933819 898070 949566 926433 492923 491275 481207 474944 920960 900580 472406 483709 327611 485711 494590 489158 477055 476620 474470 478176 473812
951671 475527 947070 474437 923034 488772 496148 891613 919674 920983 491998 486731 478759 481442 914546 484649 474784 920054 470814 485869 940755 946645 495242 481296 927538
486202 473254 918948 495426 479923 929856 927000 948474 486432 495289 895553 894396 920751 485499 480492 476964 490265 474512 951235 923767 946158 496615 485538 497263 470550
940935 315481 479706 942420 496819 480039 485754 940830 488708 931363 478938 920418 482041 479021 947029 924235 897736 483270 481208 943115 472519 487818 938526 912183 312925
480954 482947 482966 932778 891774 476307 488722 491005 921335 933764 494233 334053 481037 486577 492913 471010 888307 485693 481311 481233 358655 939949 495994 930626 479172
335174 480743 926497 484504 490167 908534 483601 489689 485873 918243 312946 478689 470488 927499 476435 482783 480649 928336 887362 472123 944179 890876 927303 490964 900584
329352 492441 937611 928734 944713 485999 928711 947850 945162 482558 928710 947843 913994 488888 482935 951370 482600 474119 491347 937649 941545 938194 332429 951412 938046
494402 937958 929169 942554 930410 474610 485777 479750 482642 491758 490270 477073 901854 493268 942741 941687 476579 479158 482253 471006 485815 891504 473742 483843 496947
483681 949661 943979 919769 923930 352273 486624 331322 473399 476892 323436 491882 485723 331018 470477 931113 329472 494458 334946 472214 890460 483964 492472 932186 475174
481629 918785 481811 336125 482050 899415 947862 473255 473497 928882 334268 483806 895432 490398 479167 492575 486948 493915 488305 470256 479168 477443 494258 931631 483720
473472 924738 478288 470502 471134 490755 494838 476610 331293 923879 930053 923527 316489 470446 484977 940557 477206 942773 491776 927353 475431 486866 312030 496297 917839
472144 470289 926990 475126 493043 490605 485498 329112 476721 490389 481065 898576 931790 480213 327784 951910 945959 483032 497366 471953 482340 486055 471827 888084 497065
486181 496246 488595 492503 946655 911478 487319 476752 490882 471124 494260 485145 495433 926901 342282 472418 491495 496694 491431 479959 470335 482911 478714 481396 944926
483106 939293 479805 477813

Targets with a motif in a conserved element (522):
311427 312180 312283 313311 313543 313692 313693 314503 314874 315244 318925 319027 321132 321547 322443 324871 326110 326139 327689 328078 328109 331786 331885 332329 332664
332733 334708 337477 339218 339683 340917 340965 342260 344504 344590 345495 345506 345509 349233 349529 350003 350155 350872 350922 350938 351649 353011 357492 358443 358841
470240 470282 470332 470358 470377 470418 470552 470689 470730 470785 470821 471147 471234 471336 471366 471435 471533 471623 471910 472192 472193 472194 472304 472405 472441
472499 472587 472806 473001 473143 473229 473391 473395 473473 473695 473749 473932 473951 473977 474000 474088 474229 474386 474440 474484 474551 474690 474725 474789 474968
474978 475010 475021 475077 475092 475189 475522 475805 475922 476090 476091 476111 476326 476384 476400 476539 476624 476641 476649 476801 476891 476940 477121 477160 477358
477472 477581 477613 477631 477722 477829 477973 478059 478290 478291 478549 478742 478817 478832 479229 479265 479270 479327 479472 479603 479910 480379 480729 480844 481046
481048 481085 481107 481634 481659 481721 481754 481876 481925 481926 482406 482407 482552 482777 482806 482813 482859 482865 482870 482998 483135 483456 483631 483652 483746
483845 483848 483923 483960 484057 484274 484362 484476 484963 484983 485023 485048 485129 485224 485379 485391 485427 485431 485438 485528 485571 485774 485801 485852 485876
485905 485945 486026 486135 486137 486239 486241 486261 486294 486698 486810 486851 486909 486933 486949 486992 487072 487073 487084 487276 487667 487757 487773 487928 487941
487989 488158 488205 488208 488304 488325 488361 488502 488513 488543 488566 488825 488996 489029 489250 489345 489356 489576 489979 490014 490157 490289 490335 490399 490564
490678 490685 490713 490746 490904 491063 491173 491280 491501 491566 491608 491823 491890 491951 491962 492051 492240 492265 492382 492580 492645 492685 492686 492693 492891
493113 493210 493225 493326 493377 493434 493456 493559 493689 493869 494030 494137 494159 494333 494620 494927 495179 495299 495312 495313 495319 495401 495417 495515 495528
495551 495645 495653 495677 495890 495914 495985 496008 496048 496271 496427 496448 496554 496598 496634 496718 496863 496922 497080 497105 497240 497270 497377 888198 889863
890856 892302 892520 893008 893752 893810 894792 895846 896100 896591 897674 898761 899741 900346 900749 901060 901661 901750 902531 902613 902826 902855 902937 903003 903036
904129 904392 904498 906345 908800 909562 910238 910941 911414 911676 911938 912213 912370 912469 912582 913071 913089 913177 913857 914106 914847 915302 915316 915359 916985
918289 918530 918607 919118 919426 919563 920040 920109 921319 921381 921722 921726 921733 921778 921800 922127 922345 922573 922911 923119 923840 924047 924056 924060 924484
924950 925997 926062 926547 927040 927052 927111 927147 927380 927447 927497 927824 927841 928388 928390 928723 928962 929308 929605 929847 929873 929960 930661 930978 931351
931690 931982 932060 932150 932206 932377 932703 932872 932873 932962 933338 933489 933501 933559 933590 933732 933747 934259 934293 934425 934533 934625 934868 935148 935163
935521 935646 935759 935763 935792 937701 937802 937928 938240 938496 938506 938800 939225 939584 939592 939607 940126 940462 940649 940842 940852 941150 941255 941278 941356
941368 941423 941893 942000 942040 942557 942923 943230 943235 943283 943350 943629 943669 943696 943720 943763 944205 944415 944453 944563 944570 944626 944646 945343 945695
945696 945884 946522 946606 946863 947621 947661 948136 948806 949658 949843 950087 950127 950378 950385 950749 951117 951254 951337 951503 951876 952367
